MapMan bin: DNA damage response > base excision repair (BER) > DNA ligase (LIG1)
Species: Solanum lycopersicum
Database: MapMan bin assignment (MapMan store resource 539)
Identifier: 14.5.5
Parent bin: DNA damage response > base excision repair (BER)

Genes assigned to this bin (1):
- LOC101262281 (DNA ligase 1)
